Organism: Chondrus crispus
Source: MapMan bin assignment (Mercator4 X4, Ensembl Plants 39) (part 3 of 4)

Genes assigned to this bin, continued:
CHC_T00004515001, CHC_T00004516001, CHC_T00004517001, CHC_T00004518001, CHC_T00004519001, CHC_T00004520001, CHC_T00004521001, CHC_T00004522001, CHC_T00004523001, CHC_T00004524001, CHC_T00004525001, CHC_T00004526001, CHC_T00004527001, CHC_T00004529001, CHC_T00004530001, CHC_T00004531001, CHC_T00004532001, CHC_T00004533001, CHC_T00004534001, CHC_T00004535001, CHC_T00004537001, CHC_T00004538001, CHC_T00004539001, CHC_T00004540001, CHC_T00004541001,
CHC_T00004543001, CHC_T00004544001, CHC_T00004546001, CHC_T00004547001, CHC_T00004549001, CHC_T00004551001, CHC_T00004552001, CHC_T00004553001, CHC_T00004554001, CHC_T00004555001, CHC_T00004556001, CHC_T00004558001, CHC_T00004559001, CHC_T00004560001, CHC_T00004561001, CHC_T00004563001, CHC_T00004564001, CHC_T00004566001, CHC_T00004567001, CHC_T00004570001, CHC_T00004571001, CHC_T00004573001, CHC_T00004574001, CHC_T00004575001, CHC_T00004576001,
CHC_T00004577001, CHC_T00004578001, CHC_T00004579001, CHC_T00004580001, CHC_T00004582001, CHC_T00004584001, CHC_T00004585001, CHC_T00004586001, CHC_T00004587001, CHC_T00004588001, CHC_T00004589001, CHC_T00004590001, CHC_T00004591001, CHC_T00004592001, CHC_T00004593001, CHC_T00004594001, CHC_T00004595001, CHC_T00004596001, CHC_T00004598001, CHC_T00004599001, CHC_T00004601001, CHC_T00004603001, CHC_T00004604001, CHC_T00004605001, CHC_T00004606001,
CHC_T00004608001, CHC_T00004609001, CHC_T00004610001, CHC_T00004611001, CHC_T00004612001, CHC_T00004613001, CHC_T00004614001, CHC_T00004616001, CHC_T00004617001, CHC_T00004619001, CHC_T00004620001, CHC_T00004621001, CHC_T00004622001, CHC_T00004623001, CHC_T00004625001, CHC_T00004627001, CHC_T00004628001, CHC_T00004629001, CHC_T00004630001, CHC_T00004632001, CHC_T00004633001, CHC_T00004636001, CHC_T00004637001, CHC_T00004638001, CHC_T00004639001,
CHC_T00004640001, CHC_T00004641001, CHC_T00004642001, CHC_T00004643001, CHC_T00004645001, CHC_T00004646001, CHC_T00004647001, CHC_T00004648001, CHC_T00004650001, CHC_T00004651001, CHC_T00004652001, CHC_T00004653001, CHC_T00004654001, CHC_T00004655001, CHC_T00004656001, CHC_T00004657001, CHC_T00004659001, CHC_T00004661001, CHC_T00004662001, CHC_T00004663001, CHC_T00004664001, CHC_T00004667001, CHC_T00004668001, CHC_T00004669001, CHC_T00004670001,
CHC_T00004672001, CHC_T00004673001, CHC_T00004674001, CHC_T00004675001, CHC_T00004676001, CHC_T00004677001, CHC_T00004678001, CHC_T00004679001, CHC_T00004680001, CHC_T00004681001, CHC_T00004682001, CHC_T00004685001, CHC_T00004686001, CHC_T00004687001, CHC_T00004688001, CHC_T00004691001, CHC_T00004692001, CHC_T00004693001, CHC_T00004695001, CHC_T00004696001, CHC_T00004697001, CHC_T00004698001, CHC_T00004699001, CHC_T00004700001, CHC_T00004701001,
CHC_T00004703001, CHC_T00004706001, CHC_T00004707001, CHC_T00004708001, CHC_T00004710001, CHC_T00004713001, CHC_T00004714001, CHC_T00004715001, CHC_T00004716001, CHC_T00004717001, CHC_T00004719001, CHC_T00004720001, CHC_T00004721001, CHC_T00004722001, CHC_T00004723001, CHC_T00004724001, CHC_T00004725001, CHC_T00004726001, CHC_T00004727001, CHC_T00004728001, CHC_T00004729001, CHC_T00004731001, CHC_T00004732001, CHC_T00004733001, CHC_T00004734001,
CHC_T00004736001, CHC_T00004737001, CHC_T00004738001, CHC_T00004739001, CHC_T00004740001, CHC_T00004741001, CHC_T00004742001, CHC_T00004743001, CHC_T00004744001, CHC_T00004745001, CHC_T00004746001, CHC_T00004747001, CHC_T00004748001, CHC_T00004749001, CHC_T00004751001, CHC_T00004752001, CHC_T00004753001, CHC_T00004754001, CHC_T00004756001, CHC_T00004757001, CHC_T00004758001, CHC_T00004759001, CHC_T00004760001, CHC_T00004766001, CHC_T00004767001,
CHC_T00004768001, CHC_T00004769001, CHC_T00004770001, CHC_T00004771001, CHC_T00004772001, CHC_T00004773001, CHC_T00004774001, CHC_T00004775001, CHC_T00004776001, CHC_T00004778001, CHC_T00004779001, CHC_T00004781001, CHC_T00004782001, CHC_T00004783001, CHC_T00004784001, CHC_T00004785001, CHC_T00004786001, CHC_T00004787001, CHC_T00004789001, CHC_T00004790001, CHC_T00004795001, CHC_T00004796001, CHC_T00004797001, CHC_T00004798001, CHC_T00004799001,
CHC_T00004801001, CHC_T00004802001, CHC_T00004803001, CHC_T00004804001, CHC_T00004807001, CHC_T00004808001, CHC_T00004809001, CHC_T00004810001, CHC_T00004811001, CHC_T00004812001, CHC_T00004813001, CHC_T00004814001, CHC_T00004815001, CHC_T00004816001, CHC_T00004818001, CHC_T00004819001, CHC_T00004820001, CHC_T00004821001, CHC_T00004822001, CHC_T00004823001, CHC_T00004824001, CHC_T00004825001, CHC_T00004827001, CHC_T00004828001, CHC_T00004829001,
CHC_T00004840001, CHC_T00004842001, CHC_T00004843001, CHC_T00004844001, CHC_T00004845001, CHC_T00004846001, CHC_T00004847001, CHC_T00004848001, CHC_T00004849001, CHC_T00004850001, CHC_T00004851001, CHC_T00004855001, CHC_T00004856001, CHC_T00004857001, CHC_T00004859001, CHC_T00004860001, CHC_T00004861001, CHC_T00004863001, CHC_T00004864001, CHC_T00004866001, CHC_T00004867001, CHC_T00004868001, CHC_T00004869001, CHC_T00004870001, CHC_T00004871001,
CHC_T00004872001, CHC_T00004873001, CHC_T00004874001, CHC_T00004875001, CHC_T00004876001, CHC_T00004877001, CHC_T00004878001, CHC_T00004879001, CHC_T00004882001, CHC_T00004883001, CHC_T00004884001, CHC_T00004885001, CHC_T00004886001, CHC_T00004890001, CHC_T00004891001, CHC_T00004894001, CHC_T00004897001, CHC_T00004898001, CHC_T00004899001, CHC_T00004900001, CHC_T00004902001, CHC_T00004903001, CHC_T00004904001, CHC_T00004905001, CHC_T00004907001,
CHC_T00004908001, CHC_T00004909001, CHC_T00004912001, CHC_T00004913001, CHC_T00004914001, CHC_T00004915001, CHC_T00004916001, CHC_T00004917001, CHC_T00004919001, CHC_T00004920001, CHC_T00004921001, CHC_T00004923001, CHC_T00004924001, CHC_T00004925001, CHC_T00004926001, CHC_T00004927001, CHC_T00004928001, CHC_T00004929001, CHC_T00004930001, CHC_T00004931001, CHC_T00004932001, CHC_T00004933001, CHC_T00004934001, CHC_T00004935001, CHC_T00004936001,
CHC_T00004937001, CHC_T00004938001, CHC_T00004939001, CHC_T00004940001, CHC_T00004941001, CHC_T00004942001, CHC_T00004943001, CHC_T00004944001, CHC_T00004945001, CHC_T00004946001, CHC_T00004947001, CHC_T00004948001, CHC_T00004949001, CHC_T00004950001, CHC_T00004951001, CHC_T00004952001, CHC_T00004954001, CHC_T00004957001, CHC_T00004958001, CHC_T00004959001, CHC_T00004962001, CHC_T00004963001, CHC_T00004964001, CHC_T00004965001, CHC_T00004966001,
CHC_T00004967001, CHC_T00004968001, CHC_T00004971001, CHC_T00004973001, CHC_T00004974001, CHC_T00004975001, CHC_T00004976001, CHC_T00004977001, CHC_T00004978001, CHC_T00004979001, CHC_T00004980001, CHC_T00004981001, CHC_T00004982001, CHC_T00004983001, CHC_T00004984001, CHC_T00004985001, CHC_T00004986001, CHC_T00004987001, CHC_T00004989001, CHC_T00004990001, CHC_T00004991001, CHC_T00004992001, CHC_T00004997001, CHC_T00004998001, CHC_T00005000001,
CHC_T00005001001, CHC_T00005002001, CHC_T00005003001, CHC_T00005004001, CHC_T00005005001, CHC_T00005008001, CHC_T00005009001, CHC_T00005010001, CHC_T00005011001, CHC_T00005013001, CHC_T00005014001, CHC_T00005015001, CHC_T00005016001, CHC_T00005017001, CHC_T00005018001, CHC_T00005020001, CHC_T00005021001, CHC_T00005022001, CHC_T00005023001, CHC_T00005024001, CHC_T00005025001, CHC_T00005026001, CHC_T00005027001, CHC_T00005028001, CHC_T00005029001,
CHC_T00005030001, CHC_T00005031001, CHC_T00005032001, CHC_T00005033001, CHC_T00005034001, CHC_T00005035001, CHC_T00005036001, CHC_T00005037001, CHC_T00005038001, CHC_T00005039001, CHC_T00005041001, CHC_T00005042001, CHC_T00005043001, CHC_T00005044001, CHC_T00005045001, CHC_T00005046001, CHC_T00005047001, CHC_T00005048001, CHC_T00005049001, CHC_T00005050001, CHC_T00005052001, CHC_T00005053001, CHC_T00005054001, CHC_T00005055001, CHC_T00005057001,
CHC_T00005058001, CHC_T00005059001, CHC_T00005060001, CHC_T00005061001, CHC_T00005062001, CHC_T00005063001, CHC_T00005064001, CHC_T00005065001, CHC_T00005066001, CHC_T00005067001, CHC_T00005068001, CHC_T00005070001, CHC_T00005072001, CHC_T00005075001, CHC_T00005077001, CHC_T00005078001, CHC_T00005079001, CHC_T00005081001, CHC_T00005082001, CHC_T00005084001, CHC_T00005086001, CHC_T00005087001, CHC_T00005088001, CHC_T00005089001, CHC_T00005090001,
CHC_T00005091001, CHC_T00005092001, CHC_T00005093001, CHC_T00005096001, CHC_T00005097001, CHC_T00005098001, CHC_T00005099001, CHC_T00005102001, CHC_T00005104001, CHC_T00005105001, CHC_T00005109001, CHC_T00005110001, CHC_T00005111001, CHC_T00005112001, CHC_T00005113001, CHC_T00005114001, CHC_T00005115001, CHC_T00005116001, CHC_T00005117001, CHC_T00005118001, CHC_T00005120001, CHC_T00005121001, CHC_T00005122001, CHC_T00005124001, CHC_T00005125001,
CHC_T00005126001, CHC_T00005129001, CHC_T00005130001, CHC_T00005131001, CHC_T00005133001, CHC_T00005134001, CHC_T00005136001, CHC_T00005138001, CHC_T00005139001, CHC_T00005140001, CHC_T00005141001, CHC_T00005142001, CHC_T00005143001, CHC_T00005144001, CHC_T00005145001, CHC_T00005149001, CHC_T00005151001, CHC_T00005152001, CHC_T00005153001, CHC_T00005155001, CHC_T00005157001, CHC_T00005160001, CHC_T00005163001, CHC_T00005165001, CHC_T00005166001,
CHC_T00005167001, CHC_T00005168001, CHC_T00005169001, CHC_T00005171001, CHC_T00005172001, CHC_T00005173001, CHC_T00005176001, CHC_T00005177001, CHC_T00005179001, CHC_T00005180001, CHC_T00005181001, CHC_T00005182001, CHC_T00005186001, CHC_T00005187001, CHC_T00005190001, CHC_T00005192001, CHC_T00005194001, CHC_T00005195001, CHC_T00005196001, CHC_T00005199001, CHC_T00005200001, CHC_T00005201001, CHC_T00005202001, CHC_T00005203001, CHC_T00005204001,
CHC_T00005205001, CHC_T00005206001, CHC_T00005207001, CHC_T00005208001, CHC_T00005210001, CHC_T00005211001, CHC_T00005212001, CHC_T00005216001, CHC_T00005217001, CHC_T00005218001, CHC_T00005219001, CHC_T00005220001, CHC_T00005221001, CHC_T00005222001, CHC_T00005223001, CHC_T00005224001, CHC_T00005225001, CHC_T00005226001, CHC_T00005228001, CHC_T00005229001, CHC_T00005230001, CHC_T00005231001, CHC_T00005232001, CHC_T00005233001, CHC_T00005236001,
CHC_T00005239001, CHC_T00005240001, CHC_T00005241001, CHC_T00005243001, CHC_T00005244001, CHC_T00005246001, CHC_T00005247001, CHC_T00005248001, CHC_T00005249001, CHC_T00005250001, CHC_T00005251001, CHC_T00005253001, CHC_T00005254001, CHC_T00005255001, CHC_T00005256001, CHC_T00005257001, CHC_T00005258001, CHC_T00005259001, CHC_T00005260001, CHC_T00005262001, CHC_T00005263001, CHC_T00005264001, CHC_T00005265001, CHC_T00005266001, CHC_T00005268001,
CHC_T00005269001, CHC_T00005270001, CHC_T00005271001, CHC_T00005272001, CHC_T00005273001, CHC_T00005275001, CHC_T00005276001, CHC_T00005277001, CHC_T00005278001, CHC_T00005279001, CHC_T00005280001, CHC_T00005281001, CHC_T00005282001, CHC_T00005283001, CHC_T00005285001, CHC_T00005286001, CHC_T00005287001, CHC_T00005288001, CHC_T00005289001, CHC_T00005290001, CHC_T00005291001, CHC_T00005292001, CHC_T00005293001, CHC_T00005294001, CHC_T00005295001,
CHC_T00005296001, CHC_T00005297001, CHC_T00005299001, CHC_T00005301001, CHC_T00005302001, CHC_T00005303001, CHC_T00005304001, CHC_T00005305001, CHC_T00005306001, CHC_T00005307001, CHC_T00005308001, CHC_T00005309001, CHC_T00005310001, CHC_T00005311001, CHC_T00005314001, CHC_T00005315001, CHC_T00005316001, CHC_T00005317001, CHC_T00005318001, CHC_T00005321001, CHC_T00005322001, CHC_T00005323001, CHC_T00005324001, CHC_T00005325001, CHC_T00005326001,
CHC_T00005327001, CHC_T00005328001, CHC_T00005329001, CHC_T00005331001, CHC_T00005332001, CHC_T00005335001, CHC_T00005336001, CHC_T00005338001, CHC_T00005339001, CHC_T00005340001, CHC_T00005344001, CHC_T00005345001, CHC_T00005346001, CHC_T00005347001, CHC_T00005349001, CHC_T00005351001, CHC_T00005353001, CHC_T00005354001, CHC_T00005355001, CHC_T00005359001, CHC_T00005361001, CHC_T00005362001, CHC_T00005363001, CHC_T00005366001, CHC_T00005367001,
CHC_T00005370001, CHC_T00005371001, CHC_T00005373001, CHC_T00005375001, CHC_T00005376001, CHC_T00005377001, CHC_T00005378001, CHC_T00005379001, CHC_T00005380001, CHC_T00005382001, CHC_T00005383001, CHC_T00005384001, CHC_T00005386001, CHC_T00005389001, CHC_T00005390001, CHC_T00005392001, CHC_T00005393001, CHC_T00005396001, CHC_T00005397001, CHC_T00005399001, CHC_T00005400001, CHC_T00005401001, CHC_T00005402001, CHC_T00005405001, CHC_T00005407001,
CHC_T00005409001, CHC_T00005410001, CHC_T00005411001, CHC_T00005412001, CHC_T00005413001, CHC_T00005415001, CHC_T00005417001, CHC_T00005418001, CHC_T00005419001, CHC_T00005420001, CHC_T00005421001, CHC_T00005422001, CHC_T00005424001, CHC_T00005426001, CHC_T00005427001, CHC_T00005430001, CHC_T00005432001, CHC_T00005433001, CHC_T00005434001, CHC_T00005435001, CHC_T00005436001, CHC_T00005437001, CHC_T00005438001, CHC_T00005439001, CHC_T00005440001,
CHC_T00005441001, CHC_T00005442001, CHC_T00005443001, CHC_T00005444001, CHC_T00005445001, CHC_T00005447001, CHC_T00005448001, CHC_T00005449001, CHC_T00005450001, CHC_T00005452001, CHC_T00005453001, CHC_T00005455001, CHC_T00005456001, CHC_T00005457001, CHC_T00005458001, CHC_T00005459001, CHC_T00005460001, CHC_T00005463001, CHC_T00005464001, CHC_T00005465001, CHC_T00005466001, CHC_T00005467001, CHC_T00005468001, CHC_T00005469001, CHC_T00005470001,
CHC_T00005471001, CHC_T00005473001, CHC_T00005474001, CHC_T00005476001, CHC_T00005478001, CHC_T00005479001, CHC_T00005480001, CHC_T00005481001, CHC_T00005482001, CHC_T00005483001, CHC_T00005485001, CHC_T00005486001, CHC_T00005487001, CHC_T00005489001, CHC_T00005490001, CHC_T00005492001, CHC_T00005493001, CHC_T00005494001, CHC_T00005495001, CHC_T00005496001, CHC_T00005497001, CHC_T00005499001, CHC_T00005500001, CHC_T00005503001, CHC_T00005504001,
CHC_T00005508001, CHC_T00005510001, CHC_T00005511001, CHC_T00005512001, CHC_T00005513001, CHC_T00005516001, CHC_T00005517001, CHC_T00005518001, CHC_T00005519001, CHC_T00005521001, CHC_T00005522001, CHC_T00005523001, CHC_T00005525001, CHC_T00005526001, CHC_T00005527001, CHC_T00005528001, CHC_T00005529001, CHC_T00005530001, CHC_T00005532001, CHC_T00005536001, CHC_T00005538001, CHC_T00005543001, CHC_T00005550001, CHC_T00005551001, CHC_T00005553001,
CHC_T00005554001, CHC_T00005555001, CHC_T00005556001, CHC_T00005563001, CHC_T00005564001, CHC_T00005566001, CHC_T00005568001, CHC_T00005570001, CHC_T00005571001, CHC_T00005575001, CHC_T00005576001, CHC_T00005577001, CHC_T00005578001, CHC_T00005579001, CHC_T00005580001, CHC_T00005581001, CHC_T00005583001, CHC_T00005585001, CHC_T00005586001, CHC_T00005587001, CHC_T00005588001, CHC_T00005589001, CHC_T00005590001, CHC_T00005591001, CHC_T00005592001,
CHC_T00005594001, CHC_T00005595001, CHC_T00005596001, CHC_T00005597001, CHC_T00005599001, CHC_T00005600001, CHC_T00005601001, CHC_T00005603001, CHC_T00005604001, CHC_T00005605001, CHC_T00005607001, CHC_T00005608001, CHC_T00005610001, CHC_T00005611001, CHC_T00005613001, CHC_T00005614001, CHC_T00005615001, CHC_T00005616001, CHC_T00005617001, CHC_T00005618001, CHC_T00005619001, CHC_T00005620001, CHC_T00005621001, CHC_T00005622001, CHC_T00005623001,
CHC_T00005624001, CHC_T00005625001, CHC_T00005626001, CHC_T00005627001, CHC_T00005628001, CHC_T00005629001, CHC_T00005630001, CHC_T00005631001, CHC_T00005633001, CHC_T00005634001, CHC_T00005635001, CHC_T00005636001, CHC_T00005637001, CHC_T00005638001, CHC_T00005640001, CHC_T00005642001, CHC_T00005643001, CHC_T00005644001, CHC_T00005646001, CHC_T00005647001, CHC_T00005648001, CHC_T00005649001, CHC_T00005650001, CHC_T00005651001, CHC_T00005652001,
CHC_T00005655001, CHC_T00005656001, CHC_T00005657001, CHC_T00005658001, CHC_T00005659001, CHC_T00005661001, CHC_T00005662001, CHC_T00005663001, CHC_T00005664001, CHC_T00005665001, CHC_T00005666001, CHC_T00005668001, CHC_T00005669001, CHC_T00005670001, CHC_T00005671001, CHC_T00005672001, CHC_T00005673001, CHC_T00005675001, CHC_T00005676001, CHC_T00005677001, CHC_T00005678001, CHC_T00005681001, CHC_T00005682001, CHC_T00005684001, CHC_T00005687001,
CHC_T00005688001, CHC_T00005689001, CHC_T00005690001, CHC_T00005691001, CHC_T00005692001, CHC_T00005693001, CHC_T00005694001, CHC_T00005695001, CHC_T00005696001, CHC_T00005697001, CHC_T00005698001, CHC_T00005700001, CHC_T00005701001, CHC_T00005702001, CHC_T00005703001, CHC_T00005705001, CHC_T00005706001, CHC_T00005707001, CHC_T00005708001, CHC_T00005709001, CHC_T00005710001, CHC_T00005711001, CHC_T00005712001, CHC_T00005713001, CHC_T00005715001,
CHC_T00005716001, CHC_T00005718001, CHC_T00005719001, CHC_T00005720001, CHC_T00005721001, CHC_T00005722001, CHC_T00005723001, CHC_T00005724001, CHC_T00005725001, CHC_T00005726001, CHC_T00005727001, CHC_T00005728001, CHC_T00005729001, CHC_T00005731001, CHC_T00005734001, CHC_T00005735001, CHC_T00005736001, CHC_T00005737001, CHC_T00005738001, CHC_T00005739001, CHC_T00005740001, CHC_T00005744001, CHC_T00005745001, CHC_T00005746001, CHC_T00005747001,
CHC_T00005748001, CHC_T00005749001, CHC_T00005750001, CHC_T00005751001, CHC_T00005753001, CHC_T00005754001, CHC_T00005755001, CHC_T00005756001, CHC_T00005758001, CHC_T00005759001, CHC_T00005760001, CHC_T00005763001, CHC_T00005765001, CHC_T00005766001, CHC_T00005767001, CHC_T00005768001, CHC_T00005769001, CHC_T00005770001, CHC_T00005771001, CHC_T00005772001, CHC_T00005774001, CHC_T00005775001, CHC_T00005777001, CHC_T00005778001, CHC_T00005779001,
CHC_T00005780001, CHC_T00005781001, CHC_T00005782001, CHC_T00005783001, CHC_T00005784001, CHC_T00005786001, CHC_T00005787001, CHC_T00005788001, CHC_T00005789001, CHC_T00005790001, CHC_T00005791001, CHC_T00005792001, CHC_T00005793001, CHC_T00005794001, CHC_T00005795001, CHC_T00005796001, CHC_T00005798001, CHC_T00005799001, CHC_T00005800001, CHC_T00005801001, CHC_T00005802001, CHC_T00005804001, CHC_T00005805001, CHC_T00005806001, CHC_T00005809001,
CHC_T00005810001, CHC_T00005812001, CHC_T00005813001, CHC_T00005814001, CHC_T00005815001, CHC_T00005816001, CHC_T00005817001, CHC_T00005818001, CHC_T00005821001, CHC_T00005822001, CHC_T00005823001, CHC_T00005824001, CHC_T00005825001, CHC_T00005826001, CHC_T00005830001, CHC_T00005832001, CHC_T00005833001, CHC_T00005834001, CHC_T00005837001, CHC_T00005838001, CHC_T00005839001, CHC_T00005840001, CHC_T00005842001, CHC_T00005845001, CHC_T00005846001,
CHC_T00005847001, CHC_T00005848001, CHC_T00005849001, CHC_T00005850001, CHC_T00005851001, CHC_T00005854001, CHC_T00005855001, CHC_T00005856001, CHC_T00005857001, CHC_T00005858001, CHC_T00005859001, CHC_T00005860001, CHC_T00005861001, CHC_T00005862001, CHC_T00005863001, CHC_T00005864001, CHC_T00005865001, CHC_T00005866001, CHC_T00005867001, CHC_T00005868001, CHC_T00005869001, CHC_T00005870001, CHC_T00005871001, CHC_T00005872001, CHC_T00005873001,
CHC_T00005874001, CHC_T00005875001, CHC_T00005876001, CHC_T00005877001, CHC_T00005878001, CHC_T00005880001, CHC_T00005882001, CHC_T00005883001, CHC_T00005884001, CHC_T00005885001, CHC_T00005886001, CHC_T00005887001, CHC_T00005888001, CHC_T00005889001, CHC_T00005890001, CHC_T00005891001, CHC_T00005892001, CHC_T00005894001, CHC_T00005896001, CHC_T00005898001, CHC_T00005900001, CHC_T00005902001, CHC_T00005903001, CHC_T00005905001, CHC_T00005906001,
CHC_T00005907001, CHC_T00005908001, CHC_T00005909001, CHC_T00005912001, CHC_T00005913001, CHC_T00005915001, CHC_T00005916001, CHC_T00005917001, CHC_T00005918001, CHC_T00005919001, CHC_T00005920001, CHC_T00005922001, CHC_T00005924001, CHC_T00005925001, CHC_T00005926001, CHC_T00005928001, CHC_T00005929001, CHC_T00005931001, CHC_T00005932001, CHC_T00005933001, CHC_T00005934001, CHC_T00005936001, CHC_T00005937001, CHC_T00005939001, CHC_T00005940001,
CHC_T00005941001, CHC_T00005942001, CHC_T00005943001, CHC_T00005945001, CHC_T00005946001, CHC_T00005947001, CHC_T00005948001, CHC_T00005949001, CHC_T00005950001, CHC_T00005951001, CHC_T00005952001, CHC_T00005953001, CHC_T00005955001, CHC_T00005956001, CHC_T00005957001, CHC_T00005958001, CHC_T00005959001, CHC_T00005960001, CHC_T00005961001, CHC_T00005962001, CHC_T00005964001, CHC_T00005965001, CHC_T00005967001, CHC_T00005969001, CHC_T00005970001,
CHC_T00005971001, CHC_T00005972001, CHC_T00005973001, CHC_T00005975001, CHC_T00005976001, CHC_T00005977001, CHC_T00005978001, CHC_T00005979001, CHC_T00005980001, CHC_T00005981001, CHC_T00005982001, CHC_T00005983001, CHC_T00005984001, CHC_T00005985001, CHC_T00005986001, CHC_T00005987001, CHC_T00005990001, CHC_T00005991001, CHC_T00005992001, CHC_T00005993001, CHC_T00005994001, CHC_T00005995001, CHC_T00005996001, CHC_T00005997001, CHC_T00005998001,
CHC_T00006001001, CHC_T00006002001, CHC_T00006003001, CHC_T00006005001, CHC_T00006006001, CHC_T00006007001, CHC_T00006008001, CHC_T00006009001, CHC_T00006010001, CHC_T00006011001, CHC_T00006013001, CHC_T00006014001, CHC_T00006015001, CHC_T00006016001, CHC_T00006017001, CHC_T00006019001, CHC_T00006020001, CHC_T00006021001, CHC_T00006024001, CHC_T00006025001, CHC_T00006027001, CHC_T00006029001, CHC_T00006030001, CHC_T00006031001, CHC_T00006032001,
CHC_T00006033001, CHC_T00006034001, CHC_T00006036001, CHC_T00006038001, CHC_T00006039001, CHC_T00006041001, CHC_T00006042001, CHC_T00006043001, CHC_T00006044001, CHC_T00006045001, CHC_T00006046001, CHC_T00006047001, CHC_T00006049001, CHC_T00006050001, CHC_T00006051001, CHC_T00006052001, CHC_T00006053001, CHC_T00006055001, CHC_T00006056001, CHC_T00006057001, CHC_T00006058001, CHC_T00006062001, CHC_T00006063001, CHC_T00006064001, CHC_T00006066001,
CHC_T00006068001, CHC_T00006069001, CHC_T00006070001, CHC_T00006072001, CHC_T00006073001, CHC_T00006074001, CHC_T00006075001, CHC_T00006076001, CHC_T00006077001, CHC_T00006079001, CHC_T00006082001, CHC_T00006083001, CHC_T00006084001, CHC_T00006085001, CHC_T00006086001, CHC_T00006087001, CHC_T00006088001, CHC_T00006089001, CHC_T00006090001, CHC_T00006091001, CHC_T00006092001, CHC_T00006093001, CHC_T00006094001, CHC_T00006095001, CHC_T00006096001,
CHC_T00006097001, CHC_T00006098001, CHC_T00006099001, CHC_T00006100001, CHC_T00006101001, CHC_T00006102001, CHC_T00006103001, CHC_T00006104001, CHC_T00006105001, CHC_T00006106001, CHC_T00006109001, CHC_T00006112001, CHC_T00006113001, CHC_T00006114001, CHC_T00006115001, CHC_T00006116001, CHC_T00006117001, CHC_T00006122001, CHC_T00006124001, CHC_T00006125001, CHC_T00006127001, CHC_T00006128001, CHC_T00006129001, CHC_T00006130001, CHC_T00006132001,
CHC_T00006133001, CHC_T00006135001, CHC_T00006136001, CHC_T00006138001, CHC_T00006139001, CHC_T00006140001, CHC_T00006141001, CHC_T00006142001, CHC_T00006143001, CHC_T00006144001, CHC_T00006145001, CHC_T00006147001, CHC_T00006148001, CHC_T00006149001, CHC_T00006150001, CHC_T00006151001, CHC_T00006152001, CHC_T00006153001, CHC_T00006155001, CHC_T00006156001, CHC_T00006157001, CHC_T00006158001, CHC_T00006159001, CHC_T00006160001, CHC_T00006161001,
CHC_T00006162001, CHC_T00006164001, CHC_T00006167001, CHC_T00006170001, CHC_T00006171001, CHC_T00006172001, CHC_T00006173001, CHC_T00006175001, CHC_T00006176001, CHC_T00006177001, CHC_T00006178001, CHC_T00006179001, CHC_T00006180001, CHC_T00006182001, CHC_T00006184001, CHC_T00006186001, CHC_T00006187001, CHC_T00006188001, CHC_T00006191001, CHC_T00006192001, CHC_T00006193001, CHC_T00006194001, CHC_T00006195001, CHC_T00006196001, CHC_T00006199001,
CHC_T00006200001, CHC_T00006201001, CHC_T00006203001, CHC_T00006205001, CHC_T00006206001, CHC_T00006208001, CHC_T00006209001, CHC_T00006210001, CHC_T00006211001, CHC_T00006214001, CHC_T00006215001, CHC_T00006217001, CHC_T00006218001, CHC_T00006219001, CHC_T00006220001, CHC_T00006221001, CHC_T00006222001, CHC_T00006224001, CHC_T00006225001, CHC_T00006228001, CHC_T00006229001, CHC_T00006230001, CHC_T00006231001, CHC_T00006232001, CHC_T00006233001,
CHC_T00006234001, CHC_T00006236001, CHC_T00006237001, CHC_T00006238001, CHC_T00006239001, CHC_T00006240001, CHC_T00006243001, CHC_T00006244001, CHC_T00006245001, CHC_T00006246001, CHC_T00006247001, CHC_T00006248001, CHC_T00006249001, CHC_T00006251001, CHC_T00006252001, CHC_T00006253001, CHC_T00006255001, CHC_T00006257001, CHC_T00006258001, CHC_T00006259001, CHC_T00006260001, CHC_T00006261001, CHC_T00006262001, CHC_T00006263001, CHC_T00006264001,
CHC_T00006265001, CHC_T00006267001, CHC_T00006268001, CHC_T00006269001, CHC_T00006270001, CHC_T00006271001, CHC_T00006273001, CHC_T00006274001, CHC_T00006275001, CHC_T00006276001, CHC_T00006278001, CHC_T00006279001, CHC_T00006282001, CHC_T00006284001, CHC_T00006288001, CHC_T00006289001, CHC_T00006290001, CHC_T00006292001, CHC_T00006293001, CHC_T00006294001, CHC_T00006295001, CHC_T00006296001, CHC_T00006297001, CHC_T00006298001, CHC_T00006300001,
CHC_T00006302001, CHC_T00006306001, CHC_T00006307001, CHC_T00006308001, CHC_T00006309001, CHC_T00006310001, CHC_T00006311001, CHC_T00006312001, CHC_T00006315001, CHC_T00006318001, CHC_T00006319001, CHC_T00006320001, CHC_T00006321001, CHC_T00006323001, CHC_T00006324001, CHC_T00006325001, CHC_T00006326001, CHC_T00006327001, CHC_T00006328001, CHC_T00006331001, CHC_T00006332001, CHC_T00006333001, CHC_T00006334001, CHC_T00006335001, CHC_T00006336001,
CHC_T00006337001, CHC_T00006338001, CHC_T00006339001, CHC_T00006340001, CHC_T00006341001, CHC_T00006342001, CHC_T00006344001, CHC_T00006347001, CHC_T00006348001, CHC_T00006350001, CHC_T00006351001, CHC_T00006352001, CHC_T00006353001, CHC_T00006354001, CHC_T00006355001, CHC_T00006356001, CHC_T00006357001, CHC_T00006358001, CHC_T00006359001, CHC_T00006361001, CHC_T00006362001, CHC_T00006363001, CHC_T00006364001, CHC_T00006365001, CHC_T00006366001,
CHC_T00006368001, CHC_T00006369001, CHC_T00006370001, CHC_T00006371001, CHC_T00006373001, CHC_T00006374001, CHC_T00006375001, CHC_T00006376001, CHC_T00006379001, CHC_T00006380001, CHC_T00006381001, CHC_T00006382001, CHC_T00006383001, CHC_T00006384001, CHC_T00006385001, CHC_T00006386001, CHC_T00006387001, CHC_T00006388001, CHC_T00006389001, CHC_T00006390001, CHC_T00006391001, CHC_T00006392001, CHC_T00006393001, CHC_T00006394001, CHC_T00006395001,
CHC_T00006396001, CHC_T00006397001, CHC_T00006398001, CHC_T00006399001, CHC_T00006401001, CHC_T00006402001, CHC_T00006403001, CHC_T00006404001, CHC_T00006405001, CHC_T00006406001, CHC_T00006408001, CHC_T00006409001, CHC_T00006410001, CHC_T00006411001, CHC_T00006413001, CHC_T00006414001, CHC_T00006415001, CHC_T00006416001, CHC_T00006418001, CHC_T00006419001, CHC_T00006424001, CHC_T00006426001, CHC_T00006429001, CHC_T00006431001, CHC_T00006432001,
CHC_T00006433001, CHC_T00006434001, CHC_T00006435001, CHC_T00006436001, CHC_T00006437001, CHC_T00006440001, CHC_T00006441001, CHC_T00006442001, CHC_T00006443001, CHC_T00006444001, CHC_T00006446001, CHC_T00006447001, CHC_T00006448001, CHC_T00006451001, CHC_T00006452001, CHC_T00006454001, CHC_T00006455001, CHC_T00006456001, CHC_T00006457001, CHC_T00006458001, CHC_T00006459001, CHC_T00006460001, CHC_T00006461001, CHC_T00006462001, CHC_T00006463001,
CHC_T00006464001, CHC_T00006465001, CHC_T00006466001, CHC_T00006467001, CHC_T00006468001, CHC_T00006469001, CHC_T00006470001, CHC_T00006471001, CHC_T00006472001, CHC_T00006473001, CHC_T00006474001, CHC_T00006475001, CHC_T00006476001, CHC_T00006478001, CHC_T00006480001, CHC_T00006482001, CHC_T00006483001, CHC_T00006484001, CHC_T00006485001, CHC_T00006486001, CHC_T00006487001, CHC_T00006490001, CHC_T00006491001, CHC_T00006494001, CHC_T00006495001,
CHC_T00006496001, CHC_T00006497001, CHC_T00006501001, CHC_T00006502001, CHC_T00006503001, CHC_T00006504001, CHC_T00006505001, CHC_T00006508001, CHC_T00006509001, CHC_T00006510001, CHC_T00006511001, CHC_T00006512001, CHC_T00006513001, CHC_T00006514001, CHC_T00006516001, CHC_T00006517001, CHC_T00006518001, CHC_T00006519001, CHC_T00006520001, CHC_T00006521001, CHC_T00006522001, CHC_T00006523001, CHC_T00006526001, CHC_T00006527001, CHC_T00006528001,
CHC_T00006531001, CHC_T00006532001, CHC_T00006534001, CHC_T00006535001, CHC_T00006536001, CHC_T00006538001, CHC_T00006539001, CHC_T00006540001, CHC_T00006541001, CHC_T00006542001, CHC_T00006543001, CHC_T00006544001, CHC_T00006545001, CHC_T00006547001, CHC_T00006548001, CHC_T00006549001, CHC_T00006550001, CHC_T00006551001, CHC_T00006552001, CHC_T00006553001, CHC_T00006554001, CHC_T00006555001, CHC_T00006556001, CHC_T00006557001, CHC_T00006558001,
CHC_T00006559001, CHC_T00006560001, CHC_T00006561001, CHC_T00006562001, CHC_T00006563001, CHC_T00006564001, CHC_T00006565001, CHC_T00006567001, CHC_T00006568001, CHC_T00006569001, CHC_T00006570001, CHC_T00006571001, CHC_T00006572001, CHC_T00006573001, CHC_T00006574001, CHC_T00006575001, CHC_T00006576001, CHC_T00006577001, CHC_T00006578001, CHC_T00006580001, CHC_T00006582001, CHC_T00006583001, CHC_T00006584001, CHC_T00006585001, CHC_T00006587001,
CHC_T00006588001, CHC_T00006589001, CHC_T00006590001, CHC_T00006592001, CHC_T00006593001, CHC_T00006594001, CHC_T00006596001, CHC_T00006597001, CHC_T00006598001, CHC_T00006599001, CHC_T00006600001, CHC_T00006601001, CHC_T00006602001, CHC_T00006603001, CHC_T00006605001, CHC_T00006606001, CHC_T00006607001, CHC_T00006610001, CHC_T00006613001, CHC_T00006614001, CHC_T00006615001, CHC_T00006616001, CHC_T00006617001, CHC_T00006618001, CHC_T00006619001,
CHC_T00006621001, CHC_T00006622001, CHC_T00006623001, CHC_T00006624001, CHC_T00006625001, CHC_T00006628001, CHC_T00006629001, CHC_T00006630001, CHC_T00006633001, CHC_T00006634001, CHC_T00006635001, CHC_T00006637001, CHC_T00006640001, CHC_T00006641001, CHC_T00006642001, CHC_T00006643001, CHC_T00006644001, CHC_T00006646001, CHC_T00006647001, CHC_T00006649001, CHC_T00006652001, CHC_T00006653001, CHC_T00006654001, CHC_T00006655001, CHC_T00006656001,
CHC_T00006658001, CHC_T00006660001, CHC_T00006662001, CHC_T00006663001, CHC_T00006664001, CHC_T00006665001, CHC_T00006667001, CHC_T00006668001, CHC_T00006669001, CHC_T00006670001, CHC_T00006671001, CHC_T00006672001, CHC_T00006673001, CHC_T00006676001, CHC_T00006677001, CHC_T00006678001, CHC_T00006679001, CHC_T00006680001, CHC_T00006681001, CHC_T00006682001, CHC_T00006683001, CHC_T00006684001, CHC_T00006685001, CHC_T00006686001, CHC_T00006687001,
CHC_T00006688001, CHC_T00006689001, CHC_T00006690001, CHC_T00006691001, CHC_T00006692001, CHC_T00006693001, CHC_T00006694001, CHC_T00006695001, CHC_T00006696001, CHC_T00006697001, CHC_T00006698001, CHC_T00006699001, CHC_T00006700001, CHC_T00006702001, CHC_T00006703001, CHC_T00006704001, CHC_T00006705001, CHC_T00006706001, CHC_T00006707001, CHC_T00006709001, CHC_T00006711001, CHC_T00006712001, CHC_T00006714001, CHC_T00006715001, CHC_T00006716001

MapMan bin: not assigned > not annotated
Identifier: 35.2
Parent bin: not assigned
